Pathway: Mineral absorption - Microtus oregoni (creeping vole)
KEGG pathway morg04978
Organism: Microtus oregoni (creeping vole) (Eukaryotes > Animals > Mammals > Rodents)
The steps and any description are KEGG's general ones. This genome's genes are matched to them by orthology.
Class: Organismal Systems > Digestive system

[Interactions and regulation (reference wiring, genes placed by orthology)]
Key: -> activation, -| inhibition, => induced expression, =| repressed expression, --- binding, -+- dissociation, ..> indirect effect, -/- lost interaction, ... state change.
Calcitriol --- Vdr
Vdr => Slc34a1 group (Slc34a1, Slc34a2, Slc34a3, 121445736 [SLC34A]); Trpv6; S100g/121444777 [S100G]; Atp2b2 group (Atp2b2, Atp2b4, Atp2b1, 121440270 [ATP2B]); Slc8a1/Slc8a2/Slc8a3
Calcium cation --- S100g/121444777 [S100G]
S100g/121444777 [S100G] -+- Calcium cation
Copper --- 121447161 [MT1_2]/121447238 [MT1_2]
121447161 [MT1_2]/121447238 [MT1_2] --- Zinc cation
Fe3+ --- 121464241 [TF]/121464314 [TF]
Copper --- Atox1

[Genes]
Hmox1 (121455822): heme oxygenase 1 [K00510; EC 1.14.14.18]
121432655: ferritin heavy chain-like [K00522; EC 1.16.3.1]
121442557: ferritin heavy chain-like [K00522; EC 1.16.3.1]
121442635: ferritin heavy chain-like [K00522; EC 1.16.3.1]
Fth1 (121454293): ferritin heavy chain [K00522; EC 1.16.3.1]
Fxyd2 (121438397): sodium/potassium-transporting ATPase subunit gamma isoform X1 [K01538]
Atp1a1 (121438022): sodium/potassium-transporting ATPase subunit alpha-1 [K01539; EC 7.2.2.13]
Atp1a2 (121442115): sodium/potassium-transporting ATPase subunit alpha-2 [K01539; EC 7.2.2.13]
121442116: sodium/potassium-transporting ATPase subunit alpha-4 [K01539; EC 7.2.2.13]
Atp1a3 (121450099): sodium/potassium-transporting ATPase subunit alpha-3 isoform X1 [K01539; EC 7.2.2.13]
Atp1b4 (121439429): protein ATP1B4 [K01540]
Atp1b1 (121455045): sodium/potassium-transporting ATPase subunit beta-1 [K01540]
Atp1b2 (121456732): sodium/potassium-transporting ATPase subunit beta-2 isoform X1 [K01540]
Atp1b3 (121464359): sodium/potassium-transporting ATPase subunit beta-3 [K01540]
Trpv6 (121435459): transient receptor potential cation channel subfamily V member 6 [K04975]
Trpm6 (121454716): transient receptor potential cation channel subfamily M member 6 [K04981; EC 2.7.11.1]
Trpm7 (121465872): transient receptor potential cation channel subfamily M member 7 isoform X1 [K04982; EC 2.7.11.1]
Clcn2 (121464747): chloride channel 2 [K05011]
Slc6a19 (121433670): sodium-dependent neutral amino acid transporter B(0)AT1 [K05334]
Slc8a1 (121432854): sodium/calcium exchanger 1 isoform X1 [K05849]
Slc8a2 (121449173): sodium/calcium exchanger 2 [K05849]
Slc8a3 (121452329): sodium/calcium exchanger 3 isoform X1 [K05849]
121440270: P-type Ca2+ transporter type 2B [K05850; EC 7.2.2.10]
Atp2b2 (121442152): P-type Ca2+ transporter type 2B [K05850; EC 7.2.2.10]
Atp2b4 (121446631): P-type Ca2+ transporter type 2B [K05850; EC 7.2.2.10]
Atp2b1 (121459527): P-type Ca2+ transporter type 2B [K05850; EC 7.2.2.10]
Atox1 (121456803): copper chaperone [K07213]
121433286: plasma membrane ascorbate-dependent reductase [K08370; EC 7.2.1.3]
Vdr (121441484): vitamin D3 receptor [K08539]
Slc9a3 (121433707): solute carrier family 9 (sodium/hydrogen exchanger), member 3 [K12040]
121434463: ferritin light chain 1-like [K13625]
121436639: ferritin light chain 1-like [K13625]
121436934: ferritin light chain 1-like [K13625]
121437084: ferritin light chain-like [K13625]
121438364: ferritin light chain-like [K13625]
121440013: ferritin light chain 1-like [K13625]
121443091: ferritin light chain 1-like [K13625]
121443375: ferritin light chain 1-like [K13625]
121446892: ferritin light chain-like [K13625]
Ftl (121449817): ferritin light chain [K13625]
121453384: ferritin light chain 1-like [K13625]
121453538: ferritin light chain 1-like [K13625]
121462614: ferritin light chain 1-like [K13625]
121465524: ferritin light chain-like [K13625]
Slc26a3 (121452474): solute carrier family 26 (chloride anion exchanger), member 3 [K14078]
121435717: sodium/glucose cotransporter 1-like [K14158]
121436431: sodium/glucose cotransporter 1 isoform X1 [K14158]
121436447: sodium/glucose cotransporter 1-like isoform X1 [K14158]
121459395: sodium/glucose cotransporter 1-like isoform X1 [K14158]
121459760: sodium/glucose cotransporter 1-like [K14158]
Slc46a1 (121456234): MFS transporter, PCFT/HCP family, solute carrier family 46 (folate transporter), member 1 [K14613]
121445736: sodium-dependent phosphate transport protein 2A [K14683]
Slc34a1 (121453597): sodium-dependent phosphate transport protein 2A [K14683]
Slc34a2 (121460891): sodium-dependent phosphate transport protein 2B [K14683]
Slc34a3 (121463052): sodium-dependent phosphate transport protein 2C isoform X1 [K14683]
Slc31a1 (121433834): solute carrier family 31 (copper transporter), member 1 [K14686]
Slc30a1 (121435857): solute carrier family 30 (zinc transporter), member 1 [K14688]
Slc26a6 (121464151): solute carrier family 26 (sulfate anion transporter), member 6 [K14704]
Slc26a9 (121446108): solute carrier family 26 (sulfate anion transporter), member 9 [K14706]
Slc39a4 (121461290): solute carrier family 39 (zinc transporter), member 4 [K14710]
S100g (121439478): protein S100-G [K14734]
121444777: protein S100-G-like [K14734]
121443120: hephaestin-like [K14735; EC 1.16.3.1]
121445202: hephaestin isoform X1 [K14735; EC 1.16.3.1]
Hephl1 (121451830): ferroxidase HEPHL1 [K14735; EC 1.16.3.1]
121464241: LOW QUALITY PROTEIN: serotransferrin-like [K14736]
121464314: inhibitor of carbonic anhydrase [K14736]
121434785: metalloreductase STEAP1-like [K14737; EC 1.16.1.-]
121459092: metalloreductase STEAP1 [K14737; EC 1.16.1.-]
121434617: metalloreductase STEAP2 [K14738; EC 1.16.1.-]
121459129: metalloreductase STEAP2 [K14738; EC 1.16.1.-]
121447161: metallothionein-1 [K14739]
121447238: metallothionein-2 [K14739]
Slc11a2 (121441439): natural resistance-associated macrophage protein 2 [K21398]
Hmox2 (121463617): heme oxygenase 2 [K21418; EC 1.14.14.18]
